# Protein biosynthesis > ribosome biogenesis > rRNA biosynthesis > ITS1 rRNA removal > pre-rRNA cleavage factor (SLX9)

Organism: Vaccinium macrocarpon
Source: MapMan bin assignment (PLAZA 5.0)

Genes assigned to this bin (1):
- vmacro14445

Identifier: 17.1.1.8.2
Parent bin: Protein biosynthesis > ribosome biogenesis > rRNA biosynthesis > ITS1 rRNA removal
